Pantothenate and CoA biosynthesis in Caldisphaera lagunensis DSM 15908
Subsystem of KBase model GCF_000317795.1, a genome-scale metabolic model of Caldisphaera lagunensis DSM 15908. It holds 12 reactions and 5 genes.
The model file names no subsystems; reactions are grouped by the subsystem or pathway that their identifiers have in BiGG, VMH, KEGG or MetaCyc, so a group may be only a fragment of its pathway.

reaction | equation | compartment | EC | gene rule | PMID
rxn01790_c0: (R)-Pantoate:NADP+ 2-oxidoreductase | NADP + Pantoate ⇌ NADPH + H+ + 2-Dehydropantoate | cytosol | 1.1.1.169 | ilvC [CALAG_RS00740] | -
rxn00912_c0: 5,10-Methylenetetrahydrofolate:3-methyl-2-oxobutanoate hydroxymethyltransferase | H2O + 3-Methyl-2-oxobutanoate + 5-10-Methylenetetrahydrofolate ⇌ Tetrahydrofolate + 2-Dehydropantoate | cytosol | 2.1.2.11 | panB [CALAG_RS00805] | -
rxn02186_c0: 2,3-Dihydroxy-3-methylbutanoate:NADP+ oxidoreductase (isomerizing) | NADPH + H+ + ALCTT ⇌ NADP + 2,3-Dihydroxy-isovalerate | cytosol | 1.1.1.86 | ilvC [CALAG_RS00740] | -
rxn00898_c0: 2,3-Dihydroxy-3-methylbutanoate hydro-lyase | 2,3-Dihydroxy-isovalerate → H2O + 3-Methyl-2-oxobutanoate | cytosol | 4.2.1.9 | ilvD [CALAG_RS00720] | -
rxn01792_c0: Pantothenate amidohydrolase | beta-Alanine + Pantoate → H2O + PAN | cytosol | 3.5.1.22 | - | -
rxn12510_c0: ATP:pantothenate 4'-phosphotransferase | ATP + PAN → ADP + H+ + 4-phosphopantothenate | cytosol | 2.7.1.33 | - | -
rxn09177_c0: (R)-4'-Phosphopantothenate:L-cysteine ligase | CTP + L-Cysteine + 4-phosphopantothenate → PPi + CMP + 2 H+ + (R)-4'-Phosphopantothenoyl-L-cysteine | cytosol | 6.3.2.5 | coaBC [CALAG_RS06495] | -
rxn02341_c0: N-[(R)-4'-Phosphopantothenoyl]-L-cysteine carboxy-lyase | H+ + (R)-4'-Phosphopantothenoyl-L-cysteine → CO2 + Phosphopantetheine | cytosol | 4.1.1.36 | coaBC [CALAG_RS06495] | -
rxn02176_c0: Dephospho-CoA nucleotidohydrolase | AMP + 2 H+ + Phosphopantetheine → H2O + Dephospho-CoA | cytosol | 3.6.1.9 | - | -
rxn00100_c0: ATP:dephospho-CoA 3'-phosphotransferase | ATP + Dephospho-CoA → ADP + CoA + H+ | cytosol | 2.7.1.24 | CALAG_RS07120 | -
rxn06022_c0: [Acyl-carrier-protein] 4'-pantetheine-phosphohydrolase | 2 H+ + Phosphopantetheine + apo-ACP → H2O + ACP | cytosol | 3.1.4.14 | - | -
rxn12512_c0: (R)-4'-Phosphopantothenate:L-cysteine ligase | ATP + L-Cysteine + 4-phosphopantothenate → PPi + AMP + 2 H+ + (R)-4'-Phosphopantothenoyl-L-cysteine | cytosol | 6.3.2.5, 6.3.2.51 | coaBC [CALAG_RS06495] | -